A/V-type ATP synthase in Thermogladius calderae 1633

Genome GCF_000264495.1 (Crenarchaeota); 6 of 8 orthologous groups present.

- NtpA, Archaeal/vacuolar-type H+-ATPase catalytic subunit A/Vma1 (COG1155; EC 7.1.2.2): TCELL_RS05800 (WP_014737803.1, 591 aa)
- NtpB, Archaeal/vacuolar-type H+-ATPase subunit B/Vma2 (COG1156; EC 7.1.2.2): TCELL_RS05795 (WP_014737802.1, 462 aa)
- NtpI, Archaeal/vacuolar-type H+-ATPase subunit I/STV1 (COG1269; EC 7.1.2.2): TCELL_RS05825 (WP_014737808.1, 661 aa)
- NtpE, Archaeal/vacuolar-type H+-ATPase subunit E/Vma4 (COG1390; EC 7.1.2.2): TCELL_RS05815 (WP_048163303.1, 195 aa)
- NtpD, Archaeal/vacuolar-type H+-ATPase subunit D/Vma8 (COG1394; EC 7.1.2.2): TCELL_RS07340 (WP_014737801.1, 211 aa)
- NtpF, Archaeal/vacuolar-type H+-ATPase subunit F/Vma7 (COG1436; EC 7.1.2.2): TCELL_RS05805 (WP_048163301.1, 110 aa)
Not found in this genome: NtpC (COG1527), NtpH (COG2811)
